# Vradi08g20910 targets

Organism: Vigna radiata
Source: PlantRegMap
Method: promoter motif matches that lie in conserved elements or pass the FunTFBS conservation filter

Targets with a functional binding site (FunTFBS) (11):
Vradi08g07760, Vradi08g18960, Vradi08g18570, Vradi01g13660, Vradi0100s00530, Vradi0315s00070, Vradi04g07730, Vradi09g00430, Vradi0007s01050, Vradi08g14430, Vradi01g06800

Targets with a motif in a conserved element (94):
Vradi0070s00270, Vradi0083s00310, Vradi0108s00110, Vradi0160s00060, Vradi0161s00320, Vradi0161s00590, Vradi0190s00330, Vradi01g00720, Vradi01g00730, Vradi01g02940, Vradi01g03430, Vradi01g04360, Vradi01g10440, Vradi0253s00260, Vradi0273s00080, Vradi0297s00030, Vradi02g01100, Vradi02g02110, Vradi02g02790, Vradi02g07580, Vradi02g08620, Vradi02g09680, Vradi02g10750, Vradi02g12110, Vradi0319s00100,
Vradi03g02690, Vradi03g03560, Vradi03g03750, Vradi03g04470, Vradi03g04500, Vradi03g07620, Vradi03g07750, Vradi04g00980, Vradi04g01310, Vradi04g01340, Vradi04g02160, Vradi04g03410, Vradi04g04090, Vradi04g06320, Vradi04g09060, Vradi04g09460, Vradi04g10860, Vradi04g10890, Vradi05g06180, Vradi05g07750, Vradi05g08230, Vradi05g08640, Vradi05g09450, Vradi05g13960, Vradi05g14480,
Vradi05g14810, Vradi05g20000, Vradi05g20300, Vradi05g20560, Vradi05g22000, Vradi05g22010, Vradi06g01050, Vradi06g02690, Vradi06g10800, Vradi07g03550, Vradi07g04220, Vradi07g06300, Vradi07g06440, Vradi07g12200, Vradi07g12880, Vradi07g15020, Vradi07g15640, Vradi07g16740, Vradi07g19030, Vradi07g21930, Vradi07g25160, Vradi07g25520, Vradi07g31200, Vradi08g01020, Vradi08g05540,
Vradi08g12450, Vradi08g12730, Vradi08g18270, Vradi08g23010, Vradi09g06000, Vradi09g07930, Vradi10g00620, Vradi10g05470, Vradi10g09790, Vradi10g10520, Vradi10g10680, Vradi10g12300, Vradi10g13210, Vradi11g02840, Vradi11g03620, Vradi11g05620, Vradi11g07090, Vradi11g10620, Vradi11g12720
